A KEGG organism pathway
Organism: Anaerobutyricum hallii (Prokaryotes > Bacteria > Clostridia > Anaerobutyricum)
The steps and any description are KEGG's general ones. This genome's genes are matched to them by orthology.

Reaction sequence 1
1. L-Aspartate => 4-Phospho-L-aspartate. ATP + L-Aspartate <=> ADP + 4-Phospho-L-aspartate (R00480, EC 2.7.2.4). Catalysed by aspartate kinase: EHLA_1037.
2. 4-Phospho-L-aspartate => L-Aspartate 4-semialdehyde. L-Aspartate 4-semialdehyde + Orthophosphate + NADP+ <=> 4-Phospho-L-aspartate + NADPH + H+ (R02291, EC 1.2.1.11). Catalysed by aspartate-semialdehyde dehydrogenase: EHLA_1865.
3. L-Aspartate 4-semialdehyde => (2S,4S)-4-Hydroxy-2,3,4,5-tetrahydrodipicolinate. L-Aspartate 4-semialdehyde + Pyruvate <=> (2S,4S)-4-Hydroxy-2,3,4,5-tetrahydrodipicolinate + H2O (R10147, EC 4.3.3.7). Catalysed by 4-hydroxy-tetrahydrodipicolinate synthase: EHLA_2270.
4. (2S,4S)-4-Hydroxy-2,3,4,5-tetrahydrodipicolinate => 2,3,4,5-Tetrahydrodipicolinate. 2,3,4,5-Tetrahydrodipicolinate + NAD+ + H2O <=> (2S,4S)-4-Hydroxy-2,3,4,5-tetrahydrodipicolinate + NADH + H+ (R04198, EC 1.17.1.8). Catalysed by 4-hydroxy-tetrahydrodipicolinate reductase: EHLA_2269. Alternatively: 2,3,4,5-Tetrahydrodipicolinate + NADP+ + H2O <=> (2S,4S)-4-Hydroxy-2,3,4,5-tetrahydrodipicolinate + NADPH + H+ (R04199, EC 1.17.1.8). Catalysed by 4-hydroxy-tetrahydrodipicolinate reductase: EHLA_2269.
5. 2,3,4,5-Tetrahydrodipicolinate <=> LL-2,6-Diaminoheptanedioate. LL-2,6-Diaminoheptanedioate + 2-Oxoglutarate <=> 2,3,4,5-Tetrahydrodipicolinate + L-Glutamate + H2O (R07613, EC 2.6.1.83). Catalysed by LL-diaminopimelate aminotransferase: EHLA_0858, EHLA_0784.
6. LL-2,6-Diaminoheptanedioate <=> meso-2,6-Diaminoheptanedioate (R02735, EC 5.1.1.7). Catalysed by diaminopimelate epimerase: EHLA_0783.
7. meso-2,6-Diaminoheptanedioate => L-Lysine. meso-2,6-Diaminoheptanedioate <=> L-Lysine + CO2 (R00451, EC 4.1.1.20). Catalysed by diaminopimelate decarboxylase: EHLA_0306.

Further reactions
- N-Succinyl-2-L-amino-6-oxoheptanedioate <=> N-Succinyl-LL-2,6-diaminoheptanedioate. N-Succinyl-LL-2,6-diaminoheptanedioate + 2-Oxoglutarate <=> N-Succinyl-2-L-amino-6-oxoheptanedioate + L-Glutamate (R04475, EC 2.6.1.17). Catalysed by acetylornithine/N-succinyldiaminopimelate aminotransferase: EHLA_1823, EHLA_3197.
- L-2-Amino-6-oxoheptanedioate <=> meso-2,6-Diaminoheptanedioate. meso-2,6-Diaminoheptanedioate + NADP+ + H2O <=> L-2-Amino-6-oxoheptanedioate + Ammonia + NADPH + H+ (R02755, EC 1.4.1.16). Catalysed by diaminopimelate dehydrogenase: EHLA_0471.
- meso-2,6-Diaminoheptanedioate => UDP-N-acetylmuramoyl-L-alanyl-gamma-D-glutamyl-meso-2,6-diaminopimelate. ATP + UDP-N-acetylmuramoyl-L-alanyl-D-glutamate + meso-2,6-Diaminoheptanedioate <=> ADP + Orthophosphate + UDP-N-acetylmuramoyl-L-alanyl-gamma-D-glutamyl-meso-2,6-diaminopimelate (R02788, EC 6.3.2.13). Catalysed by UDP-N-acetylmuramoyl-L-alanyl-D-glutamate--2,6-diaminopimelate ligase: EHLA_0621.
- UDP-N-acetylmuramoyl-L-alanyl-gamma-D-glutamyl-meso-2,6-diaminopimelate => UDP-N-acetylmuramoyl-L-alanyl-D-glutamyl-6-carboxy-L-lysyl-D-alanyl-D-alanine. ATP + UDP-N-acetylmuramoyl-L-alanyl-gamma-D-glutamyl-meso-2,6-diaminopimelate + D-Alanyl-D-alanine <=> ADP + Orthophosphate + UDP-N-acetylmuramoyl-L-alanyl-D-glutamyl-6-carboxy-L-lysyl-D-alanyl-D-alanine (R04617, EC 6.3.2.10). Catalysed by UDP-N-acetylmuramoyl-tripeptide--D-alanyl-D-alanine ligase: EHLA_0715.
- L-Homoserine <=> L-Aspartate 4-semialdehyde. L-Homoserine + NAD+ <=> L-Aspartate 4-semialdehyde + NADH + H+ (R01773, EC 1.1.1.3). Catalysed by homoserine dehydrogenase: EHLA_1036, EHLA_2892.
- L-Homoserine <=> L-Aspartate 4-semialdehyde. L-Homoserine + NADP+ <=> L-Aspartate 4-semialdehyde + NADPH + H+ (R01775, EC 1.1.1.3). Catalysed by homoserine dehydrogenase: EHLA_1036, EHLA_2892.

Compounds on the reference map, across all species
Acetyl-CoA; 2-Oxoglutarate; L-Lysine; L-Aspartate; L-Homoserine; 2-Oxoadipate; L-Aspartate 4-semialdehyde; N6-(L-1,3-Dicarboxypropyl)-L-lysine; LL-2,6-Diaminoheptanedioate; meso-2,6-Diaminoheptanedioate; L-2-Aminoadipate; (R)-2-Hydroxybutane-1,2,4-tricarboxylate; 4-Phospho-L-aspartate; L-2-Amino-6-oxoheptanedioate; 2,3,4,5-Tetrahydrodipicolinate; (Z)-But-1-ene-1,2,4-tricarboxylate; L-2-Aminoadipate 6-semialdehyde; N6-Acetyl-LL-2,6-diaminoheptanedioate; N-Succinyl-LL-2,6-diaminoheptanedioate; N-Succinyl-2-L-amino-6-oxoheptanedioate; UDP-N-acetylmuramoyl-L-alanyl-gamma-D-glutamyl-meso-2,6-diaminopimelate; UDP-N-acetylmuramoyl-L-alanyl-D-glutamyl-6-carboxy-L-lysyl-D-alanyl-D-alanine; alpha-Aminoadipoyl-S-acyl enzyme; N-Acetyl-L-2-amino-6-oxopimelate; L-2-Aminoadipate adenylate; Homoisocitrate; L-Pyrrolysine; LysW-gamma-L-alpha-aminoadipate; LysW-gamma-L-alpha-aminoadipyl 6-phosphate; LysW-gamma-L-alpha-aminoadipate 6-semialdehyde; LysW-gamma-L-lysine; (2S,4S)-4-Hydroxy-2,3,4,5-tetrahydrodipicolinate; (2R,3R)-3-Methylornithine; (2R,3R)-3-Methylornithinyl-N6-lysine; (2R,3R)-3-Methylglutamyl-5-semialdehyde-N6-lysine

This pathway is Lysine biosynthesis - Anaerobutyricum hallii.
KEGG pathway ehl00300
Class: Metabolism > Amino acid metabolism

Modules complete in this genome
- Lysine biosynthesis, DAP dehydrogenase pathway, aspartate => lysine (M00526)
- Lysine biosynthesis, DAP aminotransferase pathway, aspartate => lysine (M00527)

Related pathways
- Glycolysis / Gluconeogenesis; Citrate cycle (TCA cycle); Alanine, aspartate and glutamate metabolism; Glycine, serine and threonine metabolism; Lysine degradation; Peptidoglycan biosynthesis; Pyruvate metabolism
